Carbohydrate metabolism > fermentation > acetic acid biosynthesis > pyruvate decarboxylase (PDC)
Oryza sativa Kitaake, MapMan bin assignment (PLAZA 5.0)

Identifier: 3.11.1.1
Parent bin: Carbohydrate metabolism > fermentation > acetic acid biosynthesis

Genes assigned to this bin (5):
OsKitaake01g042300, OsKitaake05g193300, OsKitaake05g193400, OsKitaake03g141300, OsKitaake07g283800
